# Cell cycle organisation > DNA replication > telomere replication > telomere integrity maintenance complex > component TEN1

Organism: Triticum dicoccoides
Source: MapMan bin assignment (PLAZA 5.0)

Genes assigned to this bin (4):
- LOC119313531 (CST complex subunit TEN1-like)
- LOC119349116 (CST complex subunit TEN1-like)
- LOC119354523 (CST complex subunit TEN1-like)
- TRIDC1BG072760

Identifier: 13.2.5.2.2
Parent bin: Cell cycle organisation > DNA replication > telomere replication > telomere integrity maintenance complex
